Clusters of the STRING functional association network
Organism: Fusobacterium periodonticum ATCC 33693

Translocation: secY, secA, secE, secG, yajC
ABC transporter, permease, and Periplasmic binding protein-like I: EFE86451.1, EFE86452.1, EFE86453.1, EFE86454.1, EFE86455.1
Mixed, incl. Detoxification, and Phosphorelay signal transduction system: EFE87962.1, EFE87902.1, EFE87903.1, EFE87905.1, EFE87906.1, EFE87907.1, EFE87908.1, EFE87909.1, EFE87910.1, EFE87911.1, glpK, EFE87170.1, EFE86398.1, EFE86399.1, EFE86400.1, nhaC, EFE86406.1, EFE85756.1, EFE85757.1, EFE85758.1, EFE85759.1, EFE85760.1
Mixed, incl. Detoxification, and Cytochrome complex assembly: EFE87962.1, EFE87902.1, EFE87903.1, EFE87905.1, EFE87906.1, EFE87907.1, EFE87908.1, EFE87909.1, EFE87910.1, EFE87911.1, glpK, EFE87170.1, EFE86399.1
Cytochrome complex assembly, and Redoxin: EFE87962.1, EFE87905.1, EFE87906.1, EFE87170.1, EFE86399.1
Mixed, incl. Cellular respiration, and Polyol catabolic process: EFE87907.1, EFE87908.1, EFE87909.1, EFE87910.1, EFE87911.1, glpK
Mixed, incl. Histidine kinase, and Response to starvation: EFE85756.1, EFE85757.1, EFE85758.1, EFE85759.1, EFE85760.1
Mixed, incl. Histidine metabolic process, and Arsenite transport: folD, EFE87392.1, EFE87393.1, EFE87394.1, hutG, fhs, EFE86899.1, EFE86900.1, EFE86902.1, hcp, gluD, EFE86715.1, EFE86716.1, EFE86717.1, hutH, hutU, asnA, EFE85928.1, EFE85929.1, EFE85907.1, EFE85908.1, EFE85802.1, EFE85803.1, EFE85805.1, EFE85806.1, EFE85807.1, ftcD, hutI, EFE85811.1, EFE85812.1, EFE85813.1, EFE85814.1
Mixed, incl. Histidine metabolic process, and Nickel cation transmembrane transport: folD, hutG, fhs, hutH, hutU, asnA, EFE85907.1, EFE85908.1, EFE85802.1, EFE85803.1, EFE85805.1, EFE85806.1, EFE85807.1, ftcD, hutI, EFE85811.1, EFE85812.1, EFE85813.1, EFE85814.1
Histidine metabolic process, and One-carbon metabolic process: folD, hutG, fhs, hutH, hutU, asnA, ftcD, hutI, EFE85811.1, EFE85812.1, EFE85813.1, EFE85814.1
Histidine metabolism: hutG, hutH, hutU, asnA, hutI
Nickel cation transmembrane transport, and Major Facilitator Superfamily: EFE85802.1, EFE85803.1, EFE85805.1, EFE85806.1, EFE85807.1
Mixed, incl. Arsenite transport, and Nitrogen metabolism: EFE87392.1, EFE87393.1, EFE87394.1, EFE86899.1, EFE86900.1, EFE86902.1, hcp, gluD
Mixed, incl. K homology domain-like, alpha/beta, and tRNA pseudouridine synthesis: rbfA, infB, EFE87286.1, nusA, rimP, truB
Mixed, incl. Bacterial nucleoid, and Major facilitator superfamily: EFE88014.1, EFE88015.1, EFE88016.1, EFE87694.1, recR, EFE87696.1, EFE87700.1, EFE86230.1
Mostly uncharacterized, incl. Organic anion transmembrane transporter activity, and Peptidase C26: EFE87837.1, EFE87838.1, panF, EFE87643.1, EFE87644.1, EFE87645.1, EFE87646.1, EFE87647.1, EFE87572.1, EFE87573.1, EFE87574.1, EFE87576.1, EFE87168.1, EFE87169.1, EFE86987.1, EFE86396.1, ltrA, EFE86365.1, EFE86366.1, EFE86367.1, brnQ-2
Mixed, incl. Peptidase C26, and Lipid degradation: EFE87837.1, EFE87838.1, panF, EFE87572.1, EFE87573.1, EFE87574.1, EFE87576.1
Mixed, incl. Pyridoxamine 5-phosphate oxidase, and ABC-transporter extension domain: EFE87643.1, EFE87644.1, EFE87645.1, EFE87646.1, EFE87647.1, EFE87168.1, EFE87169.1, EFE86987.1, EFE86396.1, ltrA
Mixed, incl. Pyridoxamine 5-phosphate oxidase, and Solute:cation antiporter activity: EFE87168.1, EFE87169.1, EFE86987.1, EFE86396.1, ltrA
Mixed, incl. ABC-transporter extension domain, and Subtilase family: EFE87643.1, EFE87644.1, EFE87645.1, EFE87646.1, EFE87647.1
Mixed, incl. Outer membrane, and Protein dephosphorylation: EFE88000.1, EFE87990.1, EFE87925.1, EFE87552.1, EFE87521.1, EFE87390.1, EFE87391.1, EFE87395.1, EFE87396.1, EFE87397.1, EFE87398.1, EFE87399.1, EFE87302.1, EFE87303.1, EFE87178.1, EFE87160.1, EFE87054.1, EFE87007.1, EFE86948.1, EFE86916.1, EFE86598.1, EFE86582.1, EFE86435.1, EFE86499.1, EFE86378.1, EFE86350.1, EFE86298.1, EFE86211.1, EFE85927.1, EFE85957.1, EFE85958.1, EFE85959.1, EFE85960.1, EFE85961.1, EFE85962.1, EFE85963.1, EFE85964.1, EFE85965.1, EFE85966.1, EFE85967.1, EFE85968.1, EFE85969.1, EFE85970.1, EFE85971.1, EFE85972.1, EFE85973.1, EFE85974.1, EFE85979.1, EFE85653.1, EFE85486.1, EFE85485.1, EFE85479.1, EFE85471.1
Mixed, incl. Coiled stalk of trimeric autotransporter adhesin, and Protein dephosphorylation: EFE88000.1, EFE87990.1, EFE87925.1, EFE87552.1, EFE87521.1, EFE87390.1, EFE87391.1, EFE87395.1, EFE87396.1, EFE87397.1, EFE87398.1, EFE87399.1, EFE87302.1, EFE87303.1, EFE87178.1, EFE87160.1, EFE87054.1, EFE87007.1, EFE86948.1, EFE86916.1, EFE86598.1, EFE86582.1, EFE86435.1, EFE86499.1, EFE86378.1, EFE86350.1, EFE86298.1, EFE86211.1, EFE85927.1, EFE85972.1, EFE85653.1, EFE85486.1, EFE85485.1, EFE85479.1, EFE85471.1
Mixed, incl. Protein dephosphorylation, and Tetratricopeptide repeats: EFE88000.1, EFE87990.1, EFE87925.1, EFE87552.1, EFE87521.1, EFE87390.1, EFE87391.1, EFE87395.1, EFE87396.1, EFE87397.1, EFE87398.1, EFE87399.1, EFE87302.1, EFE87303.1, EFE87178.1, EFE87160.1, EFE87054.1, EFE87007.1, EFE86435.1, EFE86378.1, EFE86350.1, EFE86298.1, EFE86211.1, EFE85972.1, EFE85653.1, EFE85486.1, EFE85479.1, EFE85471.1
Mixed, incl. Protein dephosphorylation, and Autotransporter beta-domain superfamily: EFE88000.1, EFE87990.1, EFE87552.1, EFE87521.1, EFE87390.1, EFE87391.1, EFE87302.1, EFE87303.1, EFE87178.1, EFE87160.1, EFE87054.1, EFE87007.1, EFE86435.1, EFE86378.1, EFE86350.1, EFE86298.1, EFE86211.1, EFE85972.1, EFE85653.1, EFE85486.1, EFE85479.1, EFE85471.1
Mixed, incl. Protein dephosphorylation, and Passenger-associated-transport-repeat: EFE88000.1, EFE87990.1, EFE87552.1, EFE87521.1, EFE87178.1, EFE87160.1, EFE87054.1, EFE87007.1, EFE86435.1, EFE86378.1, EFE86350.1, EFE86298.1, EFE85972.1, EFE85653.1, EFE85486.1, EFE85479.1, EFE85471.1
Mixed, incl. Passenger-associated-transport-repeat, and Autotransporter, pectate lyase C-like domain superfamily: EFE88000.1, EFE87552.1, EFE87521.1, EFE87178.1, EFE87160.1, EFE87054.1, EFE87007.1, EFE86435.1, EFE86378.1, EFE86350.1, EFE85972.1, EFE85653.1
Mixed, incl. Parallel beta-helix repeat, and Passenger-associated-transport-repeat: EFE87160.1, EFE87054.1, EFE86350.1, EFE85972.1, EFE85653.1
Mixed, incl. HipA-like, C-terminal, and Passenger-associated-transport-repeat: EFE88000.1, EFE87552.1, EFE87521.1, EFE87007.1, EFE86435.1, EFE86378.1
Tetratricopeptide repeats, and Peptidase M48: EFE87925.1, EFE87395.1, EFE87396.1, EFE87397.1, EFE87398.1, EFE87399.1
Cell surface: EFE86948.1, EFE86916.1, EFE86582.1, EFE86499.1, EFE85927.1, EFE85485.1
RNA polymerase, and Phospholipase D-like domain: EFE87377.1, rpoZ, rpoC, rpoB, EFE85779.1
Mostly uncharacterized, incl. Peptidase M15C, and Viral process: EFE85957.1, EFE85958.1, EFE85959.1, EFE85960.1, EFE85961.1, EFE85962.1, EFE85963.1, EFE85964.1, EFE85965.1, EFE85966.1, EFE85967.1, EFE85968.1, EFE85969.1, EFE85970.1, EFE85971.1, EFE85973.1, EFE85974.1, EFE85979.1
Mostly uncharacterized, incl. Viral process: EFE85964.1, EFE85965.1, EFE85966.1, EFE85967.1, EFE85968.1, EFE85969.1, EFE85970.1, EFE85971.1, EFE85973.1, EFE85974.1, EFE85979.1
Uncharacterized: EFE85965.1, EFE85966.1, EFE85967.1, EFE85970.1, EFE85979.1
Mixed, incl. Peptidase M15C, and Protein of unknown function (DUF1353): EFE85957.1, EFE85958.1, EFE85959.1, EFE85960.1, EFE85961.1
Mostly uncharacterized, incl. Enzyme activator activity, and Transposase activity: EFE85977.1, EFE85978.1, EFE85980.1, EFE85981.1, EFE85982.1, EFE85983.1, EFE85984.1, EFE85985.1, EFE85986.1, EFE85987.1, EFE85988.1, EFE85989.1, EFE85990.1, EFE85991.1, EFE85992.1
Uncharacterized: EFE85978.1, EFE85980.1, EFE85981.1, EFE85982.1, EFE85983.1
Mixed, incl. Enzyme activator activity, and Transposase activity: EFE85987.1, EFE85988.1, EFE85989.1, EFE85990.1, EFE85991.1, EFE85992.1
Mixed, incl. Protein dephosphorylation, and HUH transposase Y1 type: EFE87117.1, EFE86976.1, EFE86957.1, EFE86951.1, EFE86952.1, EFE85472.1, EFE85470.1
Mixed, incl. Sulfatase-modifying factor enzyme, and Cell wall: EFE86322.1, EFE86323.1, EFE86324.1, EFE86325.1, EFE86326.1
